Propanoyl-CoA degradation in Mesorhizobium metallidurans STM 2683

Class: Metabolic intermediate metabolism. Proteins placed by automatic annotation (unreviewed entries).

Sub-pathway: succinyl-CoA from propanoyl-CoA
Step 1 of 3: propionyl-CoA carboxylase (EC 6.4.1.3). Genes: PCCA (MESS2_510039, M5ETE9)
  propanoyl-CoA + hydrogencarbonate + ATP = (S)-methylmalonyl-CoA + ADP + phosphate + H(+) [RHEA:23720]
